A KEGG organism pathway
Organism: Natrinema thermotolerans (Prokaryotes > Archaea > Methanobacteriota > Natrinema)
Genes are placed on KEGG's reference pathway by orthology. The organism may not use every step.

[Reaction sequence 1]
(1) Pimeloyl-[acyl-carrier protein] => 8-Amino-7-oxononanoate. Pimeloyl-[acyl-carrier protein] + L-Alanine <=> 8-Amino-7-oxononanoate + Acyl-carrier protein + CO2 (R10124, EC 2.3.1.47). Catalysed by 8-amino-7-oxononanoate synthase: DVR14_17315, DVR14_21445.
(2) New starting compound: Pimeloyl-CoA => 8-Amino-7-oxononanoate. Pimeloyl-CoA + L-Alanine <=> 8-Amino-7-oxononanoate + CoA + CO2 (R03210, EC 2.3.1.47). Catalysed by 8-amino-7-oxononanoate synthase: DVR14_17315, DVR14_21445.
(3) 8-Amino-7-oxononanoate => 8-Amino-7-(carboxyamino)nonanoate. 8-Amino-7-oxononanoate + Protein lysine + CO2 <=> 8-Amino-7-(carboxyamino)nonanoate + [Protein]-(S)-2-amino-6-oxohexanoate (R12935, EC 2.6.1.121). Catalysed by 8-amino-7-oxononanoate carboxylating dehydrogenase: DVR14_17310, DVR14_21440.
(4) 8-Amino-7-(carboxyamino)nonanoate => Dethiobiotin. 8-Amino-7-(carboxyamino)nonanoate + ATP <=> Dethiobiotin + ADP + Orthophosphate (R12934, EC 6.3.3.3). Catalysed by dethiobiotin synthetase: bioD (DVR14_17320), bioD (DVR14_21450).
(5) Dethiobiotin => Biotin. Dethiobiotin + Sulfur donor + 2 S-Adenosyl-L-methionine + 2 e- + 2 H+ <=> Biotin + 2 L-Methionine + 2 5'-Deoxyadenosine (R01078, EC 2.8.1.6). Catalysed by biotin synthase: bioB (DVR14_17305), bioB (DVR14_21435).

[Further reactions]
3-Ketoglutaryl-[acp] methyl ester => 3-Hydroxyglutaryl-[acp] methyl ester. 3-Ketoglutaryl-[acp] methyl ester + NADPH + H+ <=> 3-Hydroxyglutaryl-[acp] methyl ester + NADP+ (R10116, EC 1.1.1.100). Catalysed by 3-oxoacyl-[acyl-carrier protein] reductase: DVR14_03495, DVR14_11270, DVR14_12490, DVR14_15255, DVR14_18785, DVR14_22920.
3-Ketopimeloyl-[acp] methyl ester => 3-Hydroxypimeloyl-[acp] methyl ester. 3-Ketopimeloyl-[acp] methyl ester + NADPH + H+ <=> 3-Hydroxypimeloyl-[acp] methyl ester + NADP+ (R10120, EC 1.1.1.100). Catalysed by 3-oxoacyl-[acyl-carrier protein] reductase: DVR14_03495, DVR14_11270, DVR14_12490, DVR14_15255, DVR14_18785, DVR14_22920.
7,8-Diaminononanoate => Dethiobiotin. ATP + 7,8-Diaminononanoate + CO2 <=> ADP + Orthophosphate + Dethiobiotin (R03182, EC 6.3.3.3). Catalysed by dethiobiotin synthetase: bioD.
Biotin => Biotinyl-5'-AMP. ATP + Biotin <=> Diphosphate + Biotinyl-5'-AMP (R01074, EC 6.3.4.15). Catalysed by BirA family transcriptional regulator, biotin operon repressor / biotin---[acetyl-CoA-carboxylase] ligase: DVR14_14075.
Biotinyl-5'-AMP => Holo-[carboxylase]. Biotinyl-5'-AMP + Apo-[carboxylase] <=> AMP + Holo-[carboxylase] (R05145, EC 6.3.4.15). Catalysed by BirA family transcriptional regulator, biotin operon repressor / biotin---[acetyl-CoA-carboxylase] ligase: DVR14_14075.

This pathway is Biotin metabolism - Natrinema thermotolerans.
KEGG pathway hjt00780
Class: Metabolism > Metabolism of cofactors and vitamins

[Modules complete in this genome]
Biotin biosynthesis, BioU pathway, pimeloyl-ACP/CoA => biotin (M00950)
